DUMP biosynthesis in Bipolaris maydis ATCC 48331

Class: Pyrimidine metabolism. Proteins placed by automatic annotation (unreviewed entries).

Sub-pathway: dUMP from dCTP (dUTP route)
Step 2 of 2: dUTP diphosphatase (EC 3.6.1.23). Genes: COCC4DRAFT_164074 (N4X3Z6)
  dUTP + H2O = dUMP + diphosphate + H(+) [RHEA:10248]
